EMBL GEMs Gramella forsetii KT0803: Amino acids and related molecules
Organism: Gramella forsetii KT0803
9 reactions and 5 genes.
The model file names no subsystems; reactions are grouped by the subsystem or pathway that their identifiers have in BiGG, VMH, KEGG or MetaCyc, so a group may be only a fragment of its pathway.

- (R)-2,3-Dihydroxy-3-methylpentanoate -> H2O + R 2 Oxo 3 methylpentanoate in the cytosol. Dihydroxy acid dehydratase  2 3 dihydroxy 3 methylpentanoate, no gene assigned.
- H2O + L-Isoleucine + NAD+ <-> H+ + NADH + Ammonium + R 2 Oxo 3 methylpentanoate in the cytosol. Isoleucine dehydrogenase (EC 1.4.1.20, 1.4.1.9), encoded by WP_011710387.1.
- L-Glutamine + 5-[(5-phospho-1-deoxyribulos-1-ylamino)methylideneamino]-1-(5-phosphoribosyl)imidazole-4-carboxamide -> 5-Amino-1-(5-Phospho-D-ribosyl)imidazole-4-carboxamide + D-erythro-1-(Imidazol-4-yl)glycerol 3-phosphate + L-Glutamate + 2 H+ in the cytosol. Imidazole glycerol 3 phosphate synthase (EC 2.4.2.-, 4.1.3.-, 4.3.2.), encoded by WP_011709636.1.
- H2O + 4-Imidazolone-5-propanoate -> N-Formimidoyl-L-glutamate in the cytosol. Imidazolonepropionase (EC 3.5.2, 3.5.2.7), encoded by WP_011708672.1.
- CoA + NAD+ + S Methylmalonate semialdehyde -> CO2 + NADH + Propanoyl-CoA in the cytosol. Methylmalonate semialdehyde dehydrogenase  acylating, no gene assigned.
- O-Succinyl-L-homoserine + Methanethiol -> H+ + L-Methionine + Succinate in the cytosol. O succinylhomoserine lyase  methanethiol (EC 4.2.99.9), no gene assigned.
- Hydrogen peroxide + L-Methionine -> H2O + L Methionine S oxide in the cytosol. L methionine S oxide reductase  H2O2, encoded by WP_011709346.1.
- Reduced thioredoxin + L Methionine S oxide -> H2O + L-Methionine + Oxidized thioredoxin in the cytosol. L methionine S oxide reductase  trdrd (EC 1.8.4.13, 1.8.4.14), encoded by WP_011709346.1.
- L-Cysteine + H2O -> H+ + Hydrogen sulfide + Ammonium + Pyruvate in the cytosol. Tryptophanase  L cysteine (EC 4.4.1.1, 4.4.1.28, 4.4.1.8), encoded by WP_011711284.1.